A KEGG organism pathway
Organism: Novosphingobium humi (Prokaryotes > Bacteria > Alphaproteobacteria > Novosphingobium)
Projected from a reference pathway through KEGG orthologs, so not all of it need apply to this organism.
Only part of this genome's gene assignments is listed here.

Interactions and regulation (reference wiring, genes placed by orthology)
* Orthophosphate is linked to the complex of pstA + pstC + pstS (relation type not given).
* Capsular polysaccharide is linked to PQ457_03975 [kpsT]/PQ457_15905 [kpsT] (relation type not given).
* Molybdate is linked to the complex of PQ457_03130 [modC] + modB + modA (relation type not given).
* Lipopolysaccharide is linked to lptB (relation type not given).
* Heme is linked to the complex of ccmA + ccmC (relation type not given).
* Phospholipid is linked to mlaD (relation type not given).

Genes
* PQ457_03130: ATP-binding cassette domain-containing protein [K02017; EC 7.3.2.5]
* modB (PQ457_03125): molybdate transport system permease protein [K02018]
* modA (PQ457_03120): molybdate transport system substrate-binding protein [K02020]
* pstC (PQ457_12245): phosphate transport system permease protein [K02037]
* pstA (PQ457_12240): phosphate transport system permease protein [K02038]
* pstS (PQ457_12250): phosphate transport system substrate-binding protein [K02040]
* mlaD (PQ457_13580): phospholipid/cholesterol/gamma-HCH transport system substrate-binding protein [K02067]
* ccmA (PQ457_03460): heme ABC exporter ATP-binding protein CcmA [K02193; EC 7.6.2.5]
* ccmC (PQ457_05925): heme exporter protein C [K02195]
* lptB (PQ457_01600): LPS export ABC transporter ATP-binding protein [K06861; EC 7.5.2.5]
* lptB (PQ457_06535): LPS export ABC transporter ATP-binding protein [K06861; EC 7.5.2.5]
* PQ457_03975: ATP-binding cassette domain-containing protein [K09689; EC 7.6.2.12]
* PQ457_15905: ABC transporter ATP-binding protein [K09689; EC 7.6.2.12]
* ftsE (PQ457_12595): cell division transport system ATP-binding protein [K09812]
* PQ457_00880: ABC transporter ATP-binding protein/permease [K24821]

Name of this pathway: ABC transporters - Novosphingobium humi
KEGG pathway nhum02010
Class: Environmental Information Processing > Membrane transport
